Siroheme biosynthesis in Allostigmatella aurantiaca

Class: Porphyrin-containing compound metabolism. Proteins placed by automatic annotation (unreviewed entries).

Sub-pathway: sirohydrochlorin from precorrin-2
Step 1 of 1: precorrin-2 dehydrogenase (EC 1.3.1.76). Genes: SAMN05444354_101676 (A0A1H7HGC7)
  precorrin-2 + NAD(+) = sirohydrochlorin + NADH + 2 H(+) [RHEA:15613]

Not placed at a step:
Other members. Genes: SAMN05444354_101675 (A0A1H7HI66)
